Peptidoglycan recycling in Chromobacterium paludis

Class: Cell wall biogenesis. Proteins placed by automatic annotation (unreviewed entries).

Member: anhydro-N-acetylmuramic acid kinase (EC 2.7.1.170). Genes: anmK (FYK34_06270, A0A5C1DGU2)
  1,6-anhydro-N-acetyl-beta-muramate + ATP + H2O = N-acetyl-D-muramate 6-phosphate + ADP + H(+) [RHEA:24952]
Member: UDP-N-acetylmuramate L-alanyl-gamma-D-glutamyl-meso-2,6-diaminoheptanedioate ligase (EC 6.3.2.45). Genes: mpl (FYK34_03515, A0A5C1DD72)
  UDP-N-acetyl-alpha-D-muramate + L-alanyl-gamma-D-glutamyl-meso-2,6-diaminopimelate + ATP = UDP-N-acetyl-alpha-D-muramoyl-L-alanyl-gamma-D-glutamyl-meso-2,6-diaminopimelate + ADP + phosphate + H(+) [RHEA:29563]
Other members. Genes: nagZ (FYK34_05280, A0A5C1DM39)
